# Akkermansia muciniphila EB-AMDK-49

Carbohydrate-active enzymes of this genome, by CAZy family (locus or protein name [GenBank protein]).
Taxonomy ID: 239935
Lineage: cellular organisms; Bacteria; Pseudomonadati; PVC group; Verrucomicrobiota; Verrucomicrobiia; Verrucomicrobiales; Akkermansiaceae; Akkermansia
Glycoside Hydrolases (GH) in 60 proteins; GlycosylTransferases (GT) in 51 proteins; Polysaccharide Lyases (PL) in 1 proteins; Carbohydrate Esterases (CE) in 4 proteins; Carbohydrate-Binding Modules (CBM) in 6 proteins

GH2
  DMI81_09585 [QHV73495.1]
  DMI81_04970 [QHV72667.1]
  DMI81_03455 [QHV74093.1]
  DMI81_09580 [QHV73494.1]
  DMI81_02025 [QHV72133.1]
  DMI81_09575 [QHV73493.1]
GH3
  DMI81_12310 [QHV73987.1]
GH13
  DMI81_09060 [QHV73394.1]
  DMI81_10380 [QHV74182.1]
  DMI81_10675 [QHV74187.1]
GH16
  DMI81_04420 [QHV72572.1]
  DMI81_05275 [QHV72717.1]
  DMI81_12305 [QHV73986.1]
GH18
  DMI81_12595 [QHV74037.1]
GH20
  DMI81_02720 [QHV72266.1]
  DMI81_06050 [QHV72855.1]
  DMI81_11260 [QHV73796.1]
  DMI81_12455 [QHV74012.1]
  DMI81_12510 [QHV74022.1]
  DMI81_11775 [QHV73885.1]
  DMI81_09595 [QHV73497.1]
  DMI81_02580 [QHV72241.1]
  DMI81_10690 [QHV73699.1]
  DMI81_05230 [QHV72709.1]
  DMI81_11770 [QHV73884.1]
GH27
  DMI81_06865 [QHV73002.1]
GH29
  DMI81_00045 [QHV71777.1]
  DMI81_02695 [QHV72262.1]
  DMI81_00975 [QHV71945.1]
  DMI81_05115 [QHV72687.1]
GH31
  DMI81_10995 [QHV73753.1]
GH31+CBM32
  DMI81_05925 [QHV72832.1]
GH33
  DMI81_03900 [QHV72480.1]
  DMI81_10805 [QHV73720.1]
GH35
  DMI81_04705 [QHV72620.1]
GH35+CBM32
  DMI81_09680 [QHV73512.1]
GH36
  DMI81_01335 [QHV72014.1]
  DMI81_03330 [QHV72376.1]
  DMI81_05160 [QHV72695.1]
GH43
  DMI81_04275 [QHV72547.1]
  DMI81_04280 [QHV72548.1]
GH57
  DMI81_10985 [QHV73751.1]
GH63
  DMI81_07280 [QHV73073.1]
GH77
  DMI81_08970 [QHV73377.1]
GH84
  DMI81_00485 [QHV71857.1]
  DMI81_02790 [QHV72280.1]
GH89
  DMI81_07060 [QHV73035.1]
  DMI81_00530 [QHV71865.1]
GH95
  DMI81_01190 (fragment) [QHV71985.1]
  DMI81_06500 [QHV72939.1]
  DMI81_01185 (fragment) [QHV71984.1]
GH97
  DMI81_07905 [QHV73182.1]
GH105
  DMI81_05200 [QHV72703.1]
GH109
  DMI81_00085 [QHV71784.1]
  DMI81_05510 [QHV72759.1]
GH110
  DMI81_08145 [QHV73224.1]
GH177
  DMI81_07010 [QHV73030.1]
GH181
  DMI81_08575 [QHV73305.1]
GT2
  DMI81_12180 [QHV73961.1]
  DMI81_12245 [QHV73974.1]
  DMI81_05635 [QHV72784.1]
  DMI81_04615 [QHV72605.1]
  DMI81_05610 [QHV72779.1]
  DMI81_10455 [QHV73656.1]
  DMI81_03960 [QHV72490.1]
  DMI81_04630 [QHV72608.1]
  DMI81_12170 (fragment) [QHV73959.1]
  DMI81_08765 [QHV73337.1]
  DMI81_03965 [QHV72491.1]
  DMI81_08760 [QHV73336.1]
  DMI81_05620 [QHV72781.1]
  DMI81_03235 [QHV72361.1]
  DMI81_12160 [QHV73957.1]
  DMI81_06245 [QHV72891.1]
  DMI81_12225 [QHV73970.1]
GT4
  DMI81_02945 [QHV72307.1]
  DMI81_12220 [QHV73969.1]
  DMI81_10990 [QHV73752.1]
  DMI81_12215 [QHV73968.1]
  DMI81_06280 [QHV72898.1]
  DMI81_12190 [QHV73963.1]
  DMI81_12195 [QHV73964.1]
  DMI81_04640 [QHV72610.1]
GT8
  DMI81_03970 [QHV72492.1]
  DMI81_04610 [QHV72604.1]
  DMI81_05600 [QHV72777.1]
GT9
  DMI81_04620 [QHV72606.1]
GT10
  DMI81_04645 [QHV72611.1]
GT11
  DMI81_06615 [QHV72958.1]
  DMI81_05615 [QHV72780.1]
GT19
  DMI81_11970 [QHV73923.1]
GT26
  DMI81_05295 [QHV72719.1]
GT28
  DMI81_04090 (MurG) [QHV72513.1]
  DMI81_05770 [QHV72807.1]
GT30
  DMI81_03110 [QHV72338.1]
GT32
  DMI81_06620 [QHV72959.1]
GT35
  DMI81_01445 [QHV72032.1]
GT51
  DMI81_01140 [QHV71975.1]
  DMI81_07175 [QHV73055.1]
  DMI81_12380 [QHV73998.1]
GT101
  DMI81_12175 [QHV73960.1]
GT119
  DMI81_04085 [QHV72512.1]
GTnc
  DMI81_06610 [QHV72957.1]
  DMI81_12200 [QHV73965.1]
  DMI81_04655 [QHV72613.1]
  DMI81_03985 [QHV72495.1]
  DMI81_04455 [QHV72579.1]
  DMI81_06275 [QHV72897.1]
  DMI81_03990 [QHV72496.1]
PL38
  DMI81_04740 [QHV72625.1]
CE4
  DMI81_08345 [QHV73261.1]
CE9
  DMI81_05650 (NagA) [QHV72787.1]
CE11
  DMI81_11230 [QHV73790.1]
CE20
  DMI81_03010 [QHV72320.1]
CBM32+GH123
  DMI81_04865 [QHV72648.1]
CBM50
  DMI81_04955 [QHV72665.1]
CBM51
  DMI81_08005 [QHV73199.1]
CBM51+GH110
  DMI81_03140 [QHV72343.1]